# Nucleotide excision repair - Myxococcus xanthus
KEGG pathway mxa03420
Organism: Myxococcus xanthus (Prokaryotes > Bacteria > Myxococcota > Myxococcus)
The steps and any description are KEGG's general ones. This genome's genes are matched to them by orthology.
Class: Genetic Information Processing > Replication and repair

Genes:
mfd (MXAN_1013): transcription-repair coupling factor [K03723; EC 5.6.2.4]
uvrA (MXAN_2609): excinuclease ABC, A subunit [K03701]
uvrA (MXAN_2388): UvrABC system, A protein [K03701]
uvrA (MXAN_3452): UvrABC system, A protein [K03701]
uvrB (MXAN_2632): excinuclease ABC, B subunit [K03702]
uvrC (MXAN_2633): excinuclease ABC, C subunit [K03703]
MXAN_6124: GIY-YIG catalytic domain protein [K03703]
MXAN_1992: ATP-dependent DNA helicase, UvrD/REP family [K03657; EC 5.6.2.4]
pcrA (MXAN_1516): ATP-dependent DNA helicase PcrA [K03657; EC 5.6.2.4]
MXAN_3472: ATP-dependent DNA helicase, UvrD/REP family [K03657; EC 5.6.2.4]
MXAN_5482: putative helicase [K03657; EC 5.6.2.4]
polA (MXAN_3109): DNA polymerase I [K02335; EC 2.7.7.7]
ligA (MXAN_5637): DNA ligase, NAD-dependent [K01972; EC 6.5.1.2]
